Os04g0176400
Organism: Oryza sativa Japonica Group

Receptors in cell-cell communication lists:
- MT21A (Class II metallothionein-like protein 1A): listed by PlantPhoneDB; from orthologs
- Os07g0645000: listed by PlantPhoneDB; from orthologs
- Q53KK4: listed by PlantPhoneDB; from orthologs